Nucleotide excision repair - Natronorubrum aibiense
KEGG pathway nas03420
Organism: Natronorubrum aibiense (Prokaryotes > Archaea > Methanobacteriota > Natronorubrum)
Genes are placed on KEGG's reference pathway by orthology. The organism may not use every step.
Class: Genetic Information Processing > Replication and repair

Genes
  uvrA (GCU68_02760): excinuclease ABC subunit UvrA [K03701]
  uvrB (GCU68_05700): excinuclease ABC subunit UvrB [K03702]
  GCU68_05720: excinuclease ABC subunit C [K03703]
  GCU68_09010: AAA family ATPase [K03657; EC 5.6.2.4]
  ligA (GCU68_05755): NAD-dependent DNA ligase LigA [K01972; EC 6.5.1.2]
  GCU68_20355: DEAD/DEAH box helicase [K10843; EC 5.6.2.4]
  GCU68_05040: ATP-dependent DNA helicase [K10844; EC 5.6.2.3]
  GCU68_06195: ATP-dependent DNA helicase [K10844; EC 5.6.2.3]
  GCU68_04535: single-stranded DNA binding protein [K07466]
  GCU68_05525: DNA polymerase sliding clamp [K04802]
  GCU68_14690: ATP-dependent DNA ligase [K10747; EC 6.5.1.1, 6.5.1.6, 6.5.1.7]
